Organism: Bosea vaviloviae Vaf18, genome GCF_001741865.1 (Alphaproteobacteria); 8 of 12 orthologous groups of one pathway present.

- ribA, GTP cyclohydrolase II (COG0807; EC 3.5.4.25): BHK69_RS11260 (WP_069690182.1, 420 aa), BHK69_RS27125 (WP_069692827.1, 375 aa), BHK69_RS27635 (WP_083269721.1, 425 aa)
  GTP + 4 H2O = 2,5-diamino-6-hydroxy-4-(5-phosphoribosylamino)-pyrimidine + formate + 2 phosphate + 3 H(+)
- ArfB, 2-amino-5-formylamino-6-ribosylaminopyrimidin-4-one 5'-monophosphate deformylase (COG1402; EC 3.5.1.102): BHK69_RS06955 (WP_069689461.1, 274 aa), BHK69_RS08365 (WP_069689690.1, 233 aa), BHK69_RS12310 (WP_069690359.1, 265 aa)
  2-amino-5-formylamino-6-(5-phospho-D-ribosylamino)pyrimidin-4(3H)-one + H2O = 2,5-diamino-6-(1-D-ribosylamino)pyrimidin-4(3H)-one 5'-phosphate + formate + H(+)
- RibD1, Diaminohydroxyphosphoribosylaminopyrimidine deaminase (COG0117; EC 3.5.4.26): BHK69_RS16915 (WP_244548225.1, 385 aa)
  2,5-diamino-6-hydroxy-4-(5-phosphoribosylamino)-pyrimidine + H2O + H(+) = 5-amino-6-(5-phospho-D-ribosylamino)uracil + NH4(+)
- RibD2, 5-amino-6-(5-phosphoribosylamino)uracil reductase (COG1985; EC 1.1.1.193): BHK69_RS16915 (WP_244548225.1, 385 aa)
  5-amino-6-(5-phospho-D-ribitylamino)uracil + NADP(+) = 5-amino-6-(5-phospho-D-ribosylamino)uracil + NADPH + H(+)
- RibB, 3,4-dihydroxy-2-butanone 4-phosphate synthase (COG0108; EC 4.1.99.12): BHK69_RS27635 (WP_083269721.1, 425 aa)
  D-ribulose 5-phosphate = (2S)-2-hydroxy-3-oxobutyl phosphate + formate + H(+)
- RibE, 6,7-dimethyl-8-ribityllumazine synthase (COG0054; EC 2.5.1.78): BHK69_RS16925 (WP_069691119.1, 169 aa)
  (2S)-2-hydroxy-3-oxobutyl phosphate + 5-amino-6-(D-ribitylamino)uracil = 6,7-dimethyl-8-(1-D-ribityl)lumazine + phosphate + 2 H2O + H(+)
- RibC, Riboflavin synthase (COG0307; EC 2.5.1.9): BHK69_RS16920 (WP_069691118.1, 215 aa)
  2 6,7-dimethyl-8-(1-D-ribityl)lumazine + H(+) = 5-amino-6-(D-ribitylamino)uracil + riboflavin
- RibF1, FAD synthase (COG0196; EC 2.7.7.2): BHK69_RS10705 (WP_244548462.1, 337 aa)
  FMN + ATP + H(+) = FAD + diphosphate
Not found in this genome: gch3 (COG2429), RibCA (COG1731), RifK (COG1339), RibL (COG0615)

Pathway or system: Riboflavin/FAD biosynthesis.
